Phosphatidylethanolamine biosynthesis in Mitsuokella multacida DSM 20544

Class: Phospholipid metabolism. Proteins placed by automatic annotation (unreviewed entries).

Sub-pathway: phosphatidylethanolamine from CDP-diacylglycerol
Step 2 of 2: phosphatidylserine decarboxylase (EC 4.1.1.65). Genes: psd (MITSMUL_03678, C9KKH9)
  a 1,2-diacyl-sn-glycero-3-phospho-L-serine + H(+) = a 1,2-diacyl-sn-glycero-3-phosphoethanolamine + CO2 [RHEA:20828]
